Organism: Homo sapiens

Components:
BEND6 (BEN domain-containing protein 6, UniProt Q5SZJ8)
MED29 (Mediator of RNA polymerase II transcription subunit 29, UniProt Q9NX70)

hu.MAP: huMAP3_12268.1
Evidence: machine learning method evidence used in automatic assertion (ECO:0008004)

Complex: Predicted complex BEND6-MED29
Complex Portal accession: CPX-20681